# O-Antigen nucleotide sugar biosynthesis - Prescottella equi
KEGG pathway req00541
Organism: Prescottella equi (Prokaryotes > Bacteria > Actinomycetota > Prescottella)
Projected from a reference pathway through KEGG orthologs, so not all of it need apply to this organism.
Class: Metabolism > Glycan biosynthesis and metabolism

[dTDP-L-Rha biosynthesis, Glc-1P => dTDP-L-Rha (module M00793, complete in this genome)]
Step 1: D-Glucose 1-phosphate => dTDP-glucose. dTTP + D-Glucose 1-phosphate <=> Diphosphate + dTDP-glucose (R02328, EC 2.7.7.24). Catalysed by glucose-1-phosphate thymidylyltransferase: rmlA (REQ_02390).
Step 2: dTDP-glucose => dTDP-4-oxo-6-deoxy-D-glucose. dTDP-glucose <=> dTDP-4-oxo-6-deoxy-D-glucose + H2O (R06513, EC 4.2.1.46). Catalysed by dTDP-glucose 4,6-dehydratase: rmlB (REQ_02410), REQ_26010.
Step 3: dTDP-4-oxo-6-deoxy-D-glucose <=> dTDP-4-dehydro-beta-L-rhamnose (R06514, EC 5.1.3.13). Catalysed by dTDP-4-dehydrorhamnose 3,5-epimerase: rmlC (REQ_02380).
Step 4: dTDP-4-dehydro-beta-L-rhamnose => dTDP-L-rhamnose. dTDP-L-rhamnose + NADP+ <=> dTDP-4-dehydro-beta-L-rhamnose + NADPH + H+ (R02777, EC 1.1.1.133). Catalysed by dTDP-4-dehydrorhamnose reductase: rmlD (REQ_33690).

[ADP-LDmanHep biosynthesis, sedoheptulose-7P => ADP-LDmanHep (module M00064, partly present)]
Step 1: Sedoheptulose 7-phosphate <=> D-glycero-beta-D-manno-Heptose 7-phosphate (R05645, EC 5.3.1.28). Catalysed by D-sedoheptulose 7-phosphate isomerase: REQ_25620, REQ_41700.
Step 2: D-glycero-beta-D-manno-Heptose 7-phosphate => D-glycero-beta-D-manno-Heptose 1,7-bisphosphate. ATP + D-glycero-beta-D-manno-Heptose 7-phosphate <=> ADP + D-glycero-beta-D-manno-Heptose 1,7-bisphosphate (R05646, EC 2.7.1.167). Catalysed by D-beta-D-heptose 7-phosphate kinase / D-beta-D-heptose 1-phosphate adenosyltransferase: REQ_25610.
Step 3: D-glycero-beta-D-manno-Heptose 1,7-bisphosphate => D-glycero-beta-D-manno-Heptose 1-phosphate. Reaction R05647. No gene is listed for this step.
Step 4: D-glycero-beta-D-manno-Heptose 1-phosphate => ADP-D-glycero-beta-D-manno-heptose. ATP + D-glycero-beta-D-manno-Heptose 1-phosphate <=> Diphosphate + ADP-D-glycero-beta-D-manno-heptose (R05644, EC 2.7.7.70). Catalysed by D-beta-D-heptose 7-phosphate kinase / D-beta-D-heptose 1-phosphate adenosyltransferase: REQ_25610.
Step 5: ADP-D-glycero-beta-D-manno-heptose => ADP-L-glycero-beta-D-manno-heptose. Reaction R05176. No gene is listed for this step.

[Further reactions]
UDP-glucose => UDP-glucuronate. UDP-glucose + H2O + 2 NAD+ <=> UDP-glucuronate + 2 NADH + 2 H+ (R00286, EC 1.1.1.22). Catalysed by UDPglucose 6-dehydrogenase: REQ_25580, REQ_40650.
CDP-4-dehydro-6-deoxy-D-glucose => CDP-4-dehydro-3,6-dideoxy-D-glucose. CDP-4-dehydro-3,6-dideoxy-D-glucose + NAD+ + H2O <=> CDP-4-dehydro-6-deoxy-D-glucose + NADH + H+ (R03391, EC 1.17.1.1). Catalysed by CDP-4-dehydro-6-deoxyglucose reductase, E1: REQ_06610, REQ_15400.
CDP-4-dehydro-6-deoxy-D-glucose => CDP-4-dehydro-3,6-dideoxy-D-glucose. CDP-4-dehydro-3,6-dideoxy-D-glucose + NADP+ + H2O <=> CDP-4-dehydro-6-deoxy-D-glucose + NADPH + H+ (R03392, EC 1.17.1.1). Catalysed by CDP-4-dehydro-6-deoxyglucose reductase, E1: REQ_06610, REQ_15400.
Sedoheptulose 7-phosphate <=> D-glycero-alpha-D-manno-Heptose 7-phosphate (R09769, EC 5.3.1.28). Catalysed by D-sedoheptulose 7-phosphate isomerase: REQ_25620, REQ_41700.
D-Mannose 1-phosphate <=> GDP-mannose. GTP + D-Mannose 1-phosphate <=> Diphosphate + GDP-mannose (R00885, EC 2.7.7.13). Catalysed by mannose-1-phosphate guanylyltransferase: REQ_33670.
D-Glucose 1-phosphate <=> UDP-glucose. UTP + D-Glucose 1-phosphate <=> Diphosphate + UDP-glucose (R00289, EC 2.7.7.9). Catalysed by UTP--glucose-1-phosphate uridylyltransferase: galU (REQ_11740).
N-Acetyl-alpha-D-glucosamine 1-phosphate => UDP-N-acetyl-alpha-D-glucosamine. UTP + N-Acetyl-alpha-D-glucosamine 1-phosphate <=> Diphosphate + UDP-N-acetyl-alpha-D-glucosamine (R00416, EC 2.7.7.23). Catalysed by bifunctional UDP-N-acetylglucosamine pyrophosphorylase / glucosamine-1-phosphate N-acetyltransferase: glmU (REQ_12540).

[Modules complete in this genome]
dTDP-L-Rha biosynthesis, Glc-1P => dTDP-L-Rha (M00793)
